Chloroalkane and chloroalkene degradation in Desulfotomaculum kuznetsovii (strain DSM 6115 / VKM B-1805 / 17)
Subsystem of Path2Models BMID000000140952, a genome-scale metabolic model of Desulfotomaculum kuznetsovii (strain DSM 6115 / VKM B-1805 / 17). It holds 4 reactions and 9 genes.
The model assigns no subsystems; reactions are grouped by the KEGG pathway of their KEGG reaction, so a group may be only a fragment of its pathway. Arrows are two-way because the pipeline did not curate directions.

1. reduced ferredoxin:acetylene oxidoreductase (ATP-hydrolysing) (MNXR10316_i), EC 1.18.6.1
   2 H(+) + reduced ferredoxin + H2O + ATP + acetylene <=> oxidized ferredoxin + ADP + phosphate + ethene  (intracellular)
   Genes: Desku_2200 or Desku_2205 or Desku_3342 or Desku_3343 or Desku_3346

2. trans-3-Chloro-2-propene-1-ol:NAD+ oxidoreductase (MNXR15972_i), EC 1.1.1.1
   H(+) + NADH(2-) + trans-3-Chloroallyl aldehyde <=> 3-chloroprop-2-en-1-ol + NAD(+)  (intracellular)
   Genes: Desku_1273 or Desku_2952

3. cis-3-chloro-2-propene-1-ol:NAD+ oxidoreductase (MNXR15973_i), EC 1.1.1.1
   H(+) + NADH(2-) + cis-3-Chloroallyl aldehyde <=> cis-3-chloroprop-2-en-1-ol + NAD(+)  (intracellular)
   Genes: Desku_1273 or Desku_2952

4. Chloroacetic acid halidohydrolase (MNXR9912_i), EC 3.8.1.10, 3.8.1.2, 3.8.1.3, 3.8.1.9
   H(+) + glycolate + Cl(-) <=> chloroacetate + H2O  (intracellular)
   Genes: MetaCyc_GHV4_1771_MONOMER or MetaCyc_GHV4_3489_MONOMER